superpathway of L-lysine, L-threonine and L-methionine biosynthesis II

Organism: Oryza meridionalis
Source: OmeridionalisCyc enzyme list, placed on PMN pathways by enzyme name (computationally predicted pathway/genome database)

Reactions in order:
[L-homoserine biosynthesis]
1. L-aspartate + ATP => L-aspartyl-4-phosphate + ADP (EC 2.7.2.4; ASPARTATEKIN-RXN)
   enzyme: aspartate kinase, encoded by OMERI01G05160, OMERI08G09660, OMERI03G37830, OMERI01G39580
2. L-aspartyl-4-phosphate + NADPH + H+ <=> L-aspartate 4-semialdehyde + phosphate + NADP+ (EC 1.2.1.11; ASPARTATE-SEMIALDEHYDE-DEHYDROGENASE-RXN)
   enzyme: aspartate-semialdehyde dehydrogenase, encoded by OMERI03G32030
3. L-aspartate 4-semialdehyde + NAD(P)H + H+ => L-homoserine + NAD(P)+ (EC 1.1.1.3; HOMOSERDEHYDROG-RXN)
   enzyme: homoserine dehydrogenase, encoded by OMERI01G05160, OMERI08G09660, OMERI05G08830
[L-methionine biosynthesis II (plants)]
4. L-homoserine + ATP => H+ + O-phospho-L-homoserine + ADP (EC 2.7.1.39; HOMOSERKIN-RXN)
   enzyme: homoserine kinase, encoded by OMERI02G36170
5. L-cysteine + O-phospho-L-homoserine => L-cystathionine + phosphate (EC 2.5.1.48; CYSPH-RXN)
   no enzyme is linked to this step in the database
6. L-cystathionine => 2-aminoprop-2-enoate + L-homocysteine (EC 4.4.1.8; RXN-15131)
   no enzyme is linked to this step in the database
7. 2-aminoprop-2-enoate => 2-iminopropanoate (RXN-15124; spontaneous)
8. 2-iminopropanoate + H2O => pyruvate + ammonium (EC 3.5.99.10; RXN-15127; spontaneous)
   enzyme: 2-iminopropanoate deaminase, encoded by OMERI07G12950
9. 5-methyltetrahydropteroyl tri-L-glutamate + L-homocysteine => tetrahydropteroyl tri-L-glutamate + L-methionine (EC 2.1.1.14; HOMOCYSMET-RXN)
   enzyme: cobalamin-independent homocysteine transmethylase, encoded by OMERI12G14440, OMERI12G14450, OMERI03G24720
   follows step 6
[L-lysine biosynthesis VI]
10. pyruvate + L-aspartate 4-semialdehyde => (2S,4S)-4-hydroxy-2,3,4,5-tetrahydrodipicolinate + H2O + H+ (EC 4.3.3.7; DIHYDRODIPICSYN-RXN)
   enzyme: 4-hydroxy-tetrahydrodipicolinate synthase, encoded by OMERI04G05180
   follows step 2
11. (2S,4S)-4-hydroxy-2,3,4,5-tetrahydrodipicolinate + NAD(P)H + H+ => (S)-2,3,4,5-tetrahydrodipicolinate + NAD(P)+ + H2O (EC 1.17.1.8; RXN-14014)
   enzyme: 4-hydroxy-tetrahydrodipicolinate reductase, encoded by OMERI02G15070, OMERI03G09560, OMERI03G01160, OMERI03G01260
12. (S)-2,3,4,5-tetrahydrodipicolinate + L-glutamate + H2O + H+ <=> L,L-diaminopimelate + 2-oxoglutarate (EC 2.6.1.83; RXN-7737)
   enzyme: L,L-diaminopimelate aminotransferase, encoded by OMERI03G06780, OMERI03G12900
13. L,L-diaminopimelate => meso-diaminopimelate (EC 5.1.1.7; DIAMINOPIMEPIM-RXN)
   enzyme: diaminopimelate epimerase, encoded by OMERI08G15560
14. meso-diaminopimelate + H+ => L-lysine + CO2 (EC 4.1.1.20; DIAMINOPIMDECARB-RXN)
   enzyme: diaminopimelate decarboxylase, encoded by OMERI02G15140
[L-threonine biosynthesis]
15. O-phospho-L-homoserine + H2O => phosphate + L-threonine (EC 4.2.3.1; THRESYN-RXN)
   enzyme: threonine synthase, encoded by OMERI05G22100, OMERI01G25130, OMERI01G25160
   follows step 4

Genes (23): OMERI01G05160, OMERI08G09660, OMERI03G37830, OMERI01G39580, OMERI03G32030, OMERI05G08830, OMERI02G36170, OMERI07G12950, OMERI12G14440, OMERI12G14450, OMERI03G24720, OMERI04G05180, OMERI02G15070, OMERI03G09560, OMERI03G01160, OMERI03G01260, OMERI03G06780, OMERI03G12900, OMERI08G15560, OMERI02G15140, OMERI05G22100, OMERI01G25130, OMERI01G25160

Identifier: PWY-724
Pathway class: Amino Acid Biosynthesis
Sub-pathways: L-lysine biosynthesis VI; L-homoserine biosynthesis; L-methionine biosynthesis II (plants); L-threonine biosynthesis
Evidence in the reference record: computational

Summary (from the reference record of this pathway):
Summary from MetaCyc: Unlike the microbial aspartate superpathway where O-succinyl-homoserine is the intermediate for methionine biosynthesis from homoserine whereas O-phospho-homoserine is the intermediate for threonine biosynthesis (see superpathway of L-lysine, L-threonine and L-methionine biosynthesis I), plants utilize O-phospho-homoserine for the synthesis of both methionine and threonine. Thus in the plant aspartate superpathway O-phospho-homoserine is the branching point for methione and threonine biosynthesis, whereas in the microbial super pathway homoserine is the branching point.
